Pathway: Phosphotransferase system (PTS) - Proteus sp. CD3
KEGG pathway prot02060
Organism: Proteus sp. CD3 (Prokaryotes > Bacteria > Enterobacteria > Proteus)
Projected from a reference pathway through KEGG orthologs, so not all of it need apply to this organism.
Class: Environmental Information Processing > Membrane transport

Interactions and regulation (reference wiring, genes placed by orthology):
BTA34_10895 [ptsI] activates BTA34_10890 [ptsH] by phosphorylation.
BTA34_10890 [ptsH] activates the complex of BTA34_10900 [crr] + BTA34_13305 [ptsG], BTA34_03870 [nagE], the complex of BTA34_00890 [malX]/BTA34_16265 [malX] + BTA34_10900 [crr], BTA34_00560 [scrA]/BTA34_07840 [scrA], BTA34_10900 [crr], the complex of BTA34_16120 [celB] + BTA34_16125 [celA] + BTA34_16115 [celC], the complex of BTA34_12135 [agaV] + BTA34_12125 [agaE] + BTA34_12130 [agaW] + BTA34_12120 [agaF], BTA34_12120 [agaF] and the complex of BTA34_10535 [ulaA] + cmtB + BTA34_10540 [ulaB] by phosphorylation.
The complex of BTA34_10900 [crr] + BTA34_13305 [ptsG] is linked to D-Glucose 6-phosphate (relation type not given).
BTA34_03870 [nagE] is linked to N-Acetyl-D-glucosamine 6-phosphate (relation type not given).
The complex of BTA34_00890 [malX]/BTA34_16265 [malX] + BTA34_10900 [crr] is linked to Maltose 6'-phosphate/D-Glucose 6-phosphate (relation type not given).
BTA34_00560 [scrA]/BTA34_07840 [scrA] is linked to Sucrose 6-phosphate (relation type not given).
BTA34_10900 [crr] is linked to Arbutin 6-phosphate/Salicin 6-phosphate/6-Phospho-beta-D-glucosyl-(1,4)-D-glucose (relation type not given).
BTA34_12120 [agaF] is linked to D-Galactosamine 6-phosphate (relation type not given).
The complex of BTA34_12135 [agaV] + BTA34_12125 [agaE] + BTA34_12130 [agaW] + BTA34_12120 [agaF] is linked to N-Acetyl-D-galactosamine 6-phosphate (relation type not given).
BTA34_10900 [crr] is linked to N-Acetylmuramic acid 6-phosphate (relation type not given).
BTA34_10900 [crr] is linked to alpha,alpha'-Trehalose 6-phosphate (relation type not given).
The complex of BTA34_10535 [ulaA] + cmtB + BTA34_10540 [ulaB] is linked to L-Ascorbate 6-phosphate (relation type not given).
The complex of BTA34_16120 [celB] + BTA34_16125 [celA] + BTA34_16115 [celC] is linked to N,N'-Diacetylchitobiose 6'-phosphate/6-Phospho-beta-D-glucosyl-(1,4)-D-glucose (relation type not given).
D-Glucose is linked to the complex of BTA34_10900 [crr] + BTA34_13305 [ptsG] (relation type not given).
BTA34_05280 [fruK]/BTA34_12680 [fruK] is linked to beta-D-Fructose 1,6-bisphosphate (relation type not given).
N-Acetyl-D-glucosamine is linked to BTA34_03870 [nagE] (relation type not given).
Maltose/D-Glucose is linked to the complex of BTA34_00890 [malX]/BTA34_16265 [malX] + BTA34_10900 [crr] (relation type not given).
BTA34_13450 [ptsP] activates BTA34_01260 [ptsO] by phosphorylation.
BTA34_01260 [ptsO] activates BTA34_01270 [ptsN] by phosphorylation.
Sucrose is linked to BTA34_00560 [scrA]/BTA34_07840 [scrA] (relation type not given).
Arbutin/Salicin/Cellobiose is linked to BTA34_10900 [crr] (relation type not given).
N-Acetyl-D-galactosamine is linked to the complex of BTA34_12135 [agaV] + BTA34_12125 [agaE] + BTA34_12130 [agaW] + BTA34_12120 [agaF] (relation type not given).
D-Galactosamine is linked to BTA34_12120 [agaF] (relation type not given).
Nitrogen is linked to BTA34_01270 [ptsN] (relation type not given).
alpha,alpha-Trehalose is linked to BTA34_10900 [crr] (relation type not given).
N-Acetylmuramate is linked to BTA34_10900 [crr] (relation type not given).
Ascorbate is linked to the complex of BTA34_10535 [ulaA] + cmtB + BTA34_10540 [ulaB] (relation type not given).
Cellobiose/Chitobiose is linked to the complex of BTA34_16120 [celB] + BTA34_16125 [celA] + BTA34_16115 [celC] (relation type not given).

Genes:
BTA34_10895: phosphoenolpyruvate--protein phosphotransferase [K08483; EC 2.7.3.9]
BTA34_10890: PTS sugar transporter [K02784]
BTA34_10900: PTS glucose transporter subunit IIA [K02777; EC 2.7.1.-]
BTA34_13305: PTS glucose transporter subunit IIBC [K02779; EC 2.7.1.199]
BTA34_03870: PTS N-acetyl glucosamine transporter subunit IIABC [K02804; EC 2.7.1.193]
BTA34_00890: PTS glucose transporter subunit IIBC [K02791; EC 2.7.1.199, 2.7.1.208]
BTA34_16265: PTS trehalose transporter subunit IIC [K02791; EC 2.7.1.199, 2.7.1.208]
BTA34_00560: PTS sugar transporter subunit IIA [K02810; EC 2.7.1.211]
BTA34_07840: PTS sucrose transporter subunit IIBC [K02810; EC 2.7.1.211]
BTA34_13625: PTS alpha-glucoside transporter subunit IIBC [K02750; EC 2.7.1.208, 2.7.1.-]
BTA34_16115: PTS N N'-diacetylchitobiose transporter subunit IIA [K02759; EC 2.7.1.196, 2.7.1.205]
BTA34_16125: PTS sugar transporter subunit IIB [K02760; EC 2.7.1.196, 2.7.1.205]
BTA34_16120: PTS N,N'-diacetylchitobiose transporter subunit IIC [K02761]
BTA34_12120: PTS mannose transporter subunit IIA [K02744; EC 2.7.1.-]
BTA34_12135: PTS N-acetylgalactosamine transporter subunit IIB [K02745; EC 2.7.1.-]
BTA34_12130: PTS N-acetylgalactosamine transporter subunit IIC [K02746]
BTA34_12125: PTS N-acetylgalactosamine transporter subunit IID [K02747]
cmtB (BTA34_10545): PTS mannitol transporter subunit IIA [K02821; EC 2.7.1.194]
BTA34_10540: PTS ascorbate transporter subunit IIB [K02822; EC 2.7.1.194]
BTA34_10535: PTS ascorbate transporter subunit IIC [K03475]
BTA34_05280: 1-phosphofructokinase [K00882; EC 2.7.1.56]
BTA34_12680: 1-phosphofructokinase [K00882; EC 2.7.1.56]
BTA34_13450: phosphoenolpyruvate--protein phosphotransferase PtsP [K08484; EC 2.7.3.9]
BTA34_01260: phosphohistidinoprotein-hexose phosphotransferase [K08485]
BTA34_01270: PTS IIA-like nitrogen regulatory protein PtsN [K02806; EC 2.7.1.-]
